D-Amino acid metabolism - Nakamurella multipartita
KEGG pathway nml00470
Organism: Nakamurella multipartita (Prokaryotes > Bacteria > Actinomycetota > Nakamurella)
Projected from a reference pathway through KEGG orthologs, so not all of it need apply to this organism.
Class: Metabolism > Metabolism of other amino acids

[Reactions]
D-Arginine => D-Ornithine. D-Arginine + H2O <=> D-Ornithine + Urea (R02458, EC 3.5.3.10). Catalysed by guanidinobutyrase / D-arginase: Namu_2950.
L-Alanine <=> D-Alanine (R00401, EC 5.1.1.1). Catalysed by alanine racemase: Namu_1190.
D-Alanine => D-Alanyl-D-alanine. ATP + 2 D-Alanine <=> ADP + Orthophosphate + D-Alanyl-D-alanine (R01150, EC 6.3.2.4). Catalysed by D-alanine-D-alanine ligase: Namu_1485, Namu_5406.
D-Glutamine => D-Glutamate. D-Glutamine + H2O <=> D-Glutamate + Ammonia (R01579, EC 3.5.1.2). Catalysed by glutaminase: Namu_0555; phosphoribosylformylglycinamidine synthase subunit PurQ / glutaminase: Namu_5057.
D-Glutamate => UDP-N-acetylmuramoyl-L-alanyl-D-glutamate. ATP + UDP-N-acetylmuramoyl-L-alanine + D-Glutamate <=> ADP + Orthophosphate + UDP-N-acetylmuramoyl-L-alanyl-D-glutamate (R02783, EC 6.3.2.9). Catalysed by UDP-N-acetylmuramoylalanine--D-glutamate ligase: Namu_3926.
L-Glutamate <=> D-Glutamate (R00260, EC 5.1.1.3). Catalysed by glutamate racemase: Namu_1700.
LL-2,6-Diaminoheptanedioate <=> meso-2,6-Diaminoheptanedioate (R02735, EC 5.1.1.7). Catalysed by diaminopimelate epimerase: Namu_3982.
meso-2,6-Diaminoheptanedioate => L-Lysine. meso-2,6-Diaminoheptanedioate <=> L-Lysine + CO2 (R00451, EC 4.1.1.20). Catalysed by diaminopimelate decarboxylase: Namu_2093, Namu_3879.
